Pathway: Pyrimidine metabolism - Myxococcus stipitatus
KEGG pathway msd00240
Organism: Myxococcus stipitatus (Prokaryotes > Bacteria > Myxococcota > Myxococcus)
Projected from a reference pathway through KEGG orthologs, so not all of it need apply to this organism.
Only part of this genome's gene assignments is listed here.
Class: Metabolism > Nucleotide metabolism

Pyrimidine deoxyribonucleotide biosynthesis, UDP => dTTP (module M00938, complete in this genome):
(1) UDP => dUDP. dUDP + Thioredoxin disulfide + H2O <=> Thioredoxin + UDP (R02018, EC 1.17.4.1). Catalysed by ribonucleoside-diphosphate reductase alpha chain: MYSTI_03397, MYSTI_05549; ribonucleoside-diphosphate reductase beta chain: MYSTI_05550.
(2) dUDP <=> dUTP. ATP + dUDP <=> ADP + dUTP (R02331, EC 2.7.4.6). Catalysed by nucleoside-diphosphate kinase: MYSTI_04430.
(3) dUTP => dUMP. dUTP + H2O <=> dUMP + Diphosphate (R02100, EC 3.6.1.23). Catalysed by dUTP diphosphatase: MYSTI_02371.
(4) dUMP => dTMP. Reaction R02101 or R06613.
(5) dTMP => dTDP. ATP + dTMP <=> ADP + dTDP (R02094, EC 2.7.4.9). Catalysed by dTMP kinase: MYSTI_02973.
(6) dTDP <=> dTTP. ATP + dTDP <=> ADP + dTTP (R02093, EC 2.7.4.6). Catalysed by nucleoside-diphosphate kinase: MYSTI_04430.

Deoxyribonucleotide biosynthesis, ADP/GDP/CDP/UDP => dATP/dGTP/dCTP/dUTP (module M00053, complete in this genome):
(1) ADP => dADP. dADP + Thioredoxin disulfide + H2O <=> Thioredoxin + ADP (R02017, EC 1.17.4.1). Catalysed by ribonucleoside-diphosphate reductase alpha chain: MYSTI_03397, MYSTI_05549; ribonucleoside-diphosphate reductase beta chain: MYSTI_05550.
(2) dADP => dATP. ATP + dADP <=> ADP + dATP (R01137, EC 2.7.4.6). Catalysed by nucleoside-diphosphate kinase: MYSTI_04430.
(3) New starting compound: GDP => dGDP. dGDP + Thioredoxin disulfide + H2O <=> GDP + Thioredoxin (R02019, EC 1.17.4.1). Catalysed by ribonucleoside-diphosphate reductase alpha chain: MYSTI_03397, MYSTI_05549; ribonucleoside-diphosphate reductase beta chain: MYSTI_05550.
(4) dGDP => dGTP. ATP + dGDP <=> ADP + dGTP (R01857, EC 2.7.4.6). Catalysed by nucleoside-diphosphate kinase: MYSTI_04430.
(5) New starting compound: CDP => dCDP. dCDP + Thioredoxin disulfide + H2O <=> Thioredoxin + CDP (R02024, EC 1.17.4.1). Catalysed by ribonucleoside-diphosphate reductase alpha chain: MYSTI_03397, MYSTI_05549; ribonucleoside-diphosphate reductase beta chain: MYSTI_05550.
(6) dCDP <=> dCTP. ATP + dCDP <=> ADP + dCTP (R02326, EC 2.7.4.6). Catalysed by nucleoside-diphosphate kinase: MYSTI_04430.
(7) New starting compound: UDP => dUDP. Reaction R02018 (MYSTI_03397, MYSTI_05549, MYSTI_05550), as in step 1 of module M00938.
(8) dUDP <=> dUTP. Reaction R02331 (MYSTI_04430), as in step 2 of module M00938.

Pyrimidine ribonucleotide biosynthesis, UMP => UDP/UTP,CDP/CTP (module M00052, partly present):
(1) UMP <=> UDP. Reaction R00158.
(2) UDP <=> UTP. ATP + UDP <=> ADP + UTP (R00156, EC 2.7.4.6). Catalysed by nucleoside-diphosphate kinase: MYSTI_04430.
(3) UTP => CTP. ATP + UTP + Ammonia <=> ADP + Orthophosphate + CTP (R00571, EC 6.3.4.2). Catalysed by CTP synthase: MYSTI_01138. Alternatively: ATP + UTP + L-Glutamine + H2O <=> ADP + Orthophosphate + CTP + L-Glutamate (R00573, EC 6.3.4.2). Catalysed by CTP synthase: MYSTI_01138.
(4) CTP <=> CDP. ATP + CDP <=> ADP + CTP (R00570, EC 2.7.4.6). Catalysed by nucleoside-diphosphate kinase: MYSTI_04430.

Further reactions:
* L-Glutamine => Carbamoyl phosphate. 2 ATP + L-Glutamine + HCO3- + H2O <=> 2 ADP + Orthophosphate + L-Glutamate + Carbamoyl phosphate (R00575, EC 6.3.5.5). Catalysed by carbamoyl-phosphate synthase large subunit: MYSTI_04544; carbamoyl-phosphate synthase small subunit: MYSTI_04461.
* 3-Oxopropanoate => 3-Hydroxypropanoate. 3-Hydroxypropanoate + NADP+ <=> 3-Oxopropanoate + NADPH + H+ (R09289, EC 1.1.1.-). Catalysed by 3-hydroxy acid dehydrogenase / malonic semialdehyde reductase: MYSTI_07460.
* Uracil => UMP. UMP + Diphosphate <=> Uracil + 5-Phospho-alpha-D-ribose 1-diphosphate (R00966, EC 2.4.2.9). Catalysed by uracil phosphoribosyltransferase: MYSTI_00099, MYSTI_05557.
* UMP => Uridine. UMP + H2O <=> Uridine + Orthophosphate (R00963, EC 3.1.3.5). Catalysed by 5'-nucleotidase / UDP-sugar diphosphatase: MYSTI_04866.
* Uracil <=> Pseudouridine 5'-phosphate. Uracil + D-Ribose 5-phosphate <=> Pseudouridine 5'-phosphate + H2O (R01055, EC 4.2.1.70). Catalysed by pseudouridylate synthase: MYSTI_04601.
* dUMP => dUDP. ATP + dUMP <=> ADP + dUDP (R02098, EC 2.7.4.9). Catalysed by dTMP kinase: MYSTI_02973.
* dUMP => Deoxyuridine. dUMP + H2O <=> Deoxyuridine + Orthophosphate (R02102, EC 3.1.3.5). Catalysed by 5'-nucleotidase / UDP-sugar diphosphatase: MYSTI_04866.
* Deoxyuridine => dUMP. ATP + Deoxyuridine <=> ADP + dUMP (R02099, EC 2.7.1.21). Catalysed by thymidine kinase: MYSTI_05558.
* dTMP => Thymidine. dTMP + H2O <=> Thymidine + Orthophosphate (R01569, EC 3.1.3.5). Catalysed by 5'-nucleotidase / UDP-sugar diphosphatase: MYSTI_04866.
* Thymidine => dTMP. ATP + Thymidine <=> ADP + dTMP (R01567, EC 2.7.1.21). Catalysed by thymidine kinase: MYSTI_05558.
* UTP => 3',5'-Cyclic UMP. UTP <=> 3',5'-Cyclic UMP + Diphosphate (R12998, EC 4.6.1.26). Catalysed by uridylate cyclase: MYSTI_03259.
* CMP => Cytidine. CMP + H2O <=> Cytidine + Orthophosphate (R00511, EC 3.1.3.5). Catalysed by 5'-nucleotidase / UDP-sugar diphosphatase: MYSTI_04866.
* dCMP => Deoxycytidine. dCMP + H2O <=> Deoxycytidine + Orthophosphate (R01664, EC 3.1.3.5). Catalysed by 5'-nucleotidase / UDP-sugar diphosphatase: MYSTI_04866.
* 2'-Deoxy-5-hydroxymethylcytidine-5'-diphosphate => 2'-Deoxy-5-hydroxymethylcytidine-5'-triphosphate. 2'-Deoxy-5-hydroxymethylcytidine-5'-diphosphate + ATP <=> 2'-Deoxy-5-hydroxymethylcytidine-5'-triphosphate + ADP (R00139, EC 2.7.4.6). Catalysed by nucleoside-diphosphate kinase: MYSTI_04430.
* Deoxycytidine => Deoxyuridine. Deoxycytidine + H2O <=> Deoxyuridine + Ammonia (R02485, EC 3.5.4.5). Catalysed by cytidine deaminase: MYSTI_06296.
* Cytidine => Uridine. Cytidine + H2O <=> Uridine + Ammonia (R01878, EC 3.5.4.5). Catalysed by cytidine deaminase: MYSTI_06296.

Modules complete in this genome:
* Deoxyribonucleotide biosynthesis, ADP/GDP/CDP/UDP => dATP/dGTP/dCTP/dUTP (M00053)
* Pyrimidine deoxyribonucleotide biosynthesis, UDP => dTTP (M00938)
